Butanoate metabolism in Acetatifactor muris GP69
Subsystem of AGORA2 Acetatifactor muris GP69, a genome-scale metabolic model of Acetatifactor muris GP69, version 2.01. It holds 8 reactions and 4 genes.

reaction | equation | compartment | EC | gene rule | PMID
acyl-CoA dehydrogenase (butanoyl-CoA) | crotonoyl-CoA(4-) + proton + Nicotinamide adenine dinucleotide - reduced -> Butanoyl-CoA + Nicotinamide adenine dinucleotide | cytosol | - | BN2512_RS15815 | -
Butyryl-CoA:acetate CoA-transferase | Acetate + Butanoyl-CoA -> Acetyl-CoA + Butyrate | cytosol | 2.8.3.8 | - | -
Butyrate kinase, reversible | ATP + Butyrate <-> ADP + Butanoyl phosphate | cytosol | 2.7.2.7 | BN2512_RS22265 | -
Phosphate butyryltransferase (EC 2.3.1.19) | Butanoyl-CoA + hydrogenphosphate <-> Butanoyl phosphate + Coenzyme A | cytosol | 2.3.1.19 | BN2512_RS22260 | -
Conversion of crotonoyl-CoA to butyryl-CoA by Bcd-Etf complex | crotonoyl-CoA(4-) + Oxidized ferredoxin + 2 proton + 2 Nicotinamide adenine dinucleotide - reduced <-> Butanoyl-CoA + Reduced ferredoxin + 2 Nicotinamide adenine dinucleotide | cytosol | - | - | -
Ferredoxin:NAD oxidoreductase, generating a proton motive force | Reduced ferredoxin [cytosol] + Nicotinamide adenine dinucleotide [cytosol] <-> Oxidized ferredoxin [cytosol] + proton [extracellular space] + Nicotinamide adenine dinucleotide - reduced [cytosol] | several | 1.18.1.3 | - | -
acetoacetyl-CoA reductase reversible | Acetoacetyl-CoA + proton + Nicotinamide adenine dinucleotide phosphate - reduced -> (S)-3-hydroxybutanoyl-CoA(4-) + Nicotinamide adenine dinucleotide phosphate | cytosol | - | BN2512_RS15810 | -
(S)-3-Hydroxybutanoyl-coa[c] 3-epimerase | (S)-3-hydroxybutanoyl-CoA(4-) <-> (R)-3-hydroxybutanoyl-CoA(4-) | cytosol | 5.1.2.3 | - | -